Organism: Strix nigrolineata. Proteins placed by automatic annotation (unreviewed entries).

Member: ribonucleoside-diphosphate reductase (EC 1.17.4.1). Genes: Rrm1 (CICNIG_R01215, A0A7K8VFG1)
  a 2'-deoxyribonucleoside 5'-diphosphate + [thioredoxin]-disulfide + H2O = a ribonucleoside 5'-diphosphate + [thioredoxin]-dithiol [RHEA:23252]

Pathway: DNA replication (genetic information processing) in Strix nigrolineata.
